7,8-dihydroneopterin triphosphate biosynthesis in Chromobacterium violaceum

Class: Cofactor biosynthesis. Proteins placed by automatic annotation (unreviewed entries).

Sub-pathway: 7,8-dihydroneopterin triphosphate from GTP
Step 1 of 1: GTP cyclohydrolase I (EC 3.5.4.16). Genes: CBW21_13425 (A0A1R0MIK4), folE (CBW21_06560, A0A202BDA8)
  GTP + H2O = 7,8-dihydroneopterin 3'-triphosphate + formate + H(+) [RHEA:17473]
